Molybdopterin biosynthesis in Corynebacterium matruchotii ATCC 14266

Class: Cofactor biosynthesis. Proteins placed by automatic annotation (unreviewed entries).

Member: molybdopterin molybdotransferase (EC 2.10.1.1). Genes: HMPREF0299_5379 (E0DI69), HMPREF0299_5607 (E0DIU3)
  adenylyl-molybdopterin + molybdate = Mo-molybdopterin + AMP + H(+) [RHEA:35047]
Member: GTP 3',8-cyclase (EC 4.1.99.22). Genes: moaA (HMPREF0299_5378, E0DI68)
  GTP + AH2 + S-adenosyl-L-methionine = (8S)-3',8-cyclo-7,8-dihydroguanosine 5'-triphosphate + 5'-deoxyadenosine + L-methionine + A + H(+) [RHEA:49576]
Member: cyclic pyranopterin monophosphate synthase (EC 4.6.1.17). Genes: moaC (HMPREF0299_5380, E0DI70)
  (8S)-3',8-cyclo-7,8-dihydroguanosine 5'-triphosphate = cyclic pyranopterin phosphate + diphosphate [RHEA:49580]
Other members. Genes: HMPREF0299_5384 (E0DI74)
